# Lysine degradation - Halomonas elongata
KEGG pathway hel00310
Organism: Halomonas elongata (Prokaryotes > Bacteria > other Gammaproteobacteria > Halomonas)
The steps and any description are KEGG's general ones. This genome's genes are matched to them by orthology.
Class: Metabolism > Amino acid metabolism

Lysine degradation, bacteria, L-lysine => glutarate => succinate/acetyl-CoA (module M00957, partly present)
(1) L-Lysine => 5-Aminopentanamide. Reaction R00449. No gene is listed for this step.
(2) 5-Aminopentanamide => 5-Aminopentanoate. Reaction R02273. No gene is listed for this step.
(3) 5-Aminopentanoate <=> 5-Oxopentanoate. 5-Aminopentanoate + 2-Oxoglutarate <=> 5-Oxopentanoate + L-Glutamate (R02274, EC 2.6.1.48). Catalysed by 4-aminobutyrate aminotransferase / (S)-3-amino-2-methylpropionate transaminase / 5-aminovalerate transaminase: gabT1 (HELO_3082).
(4) 5-Oxopentanoate <=> Glutarate. 5-Oxopentanoate + NAD+ + H2O <=> Glutarate + NADH + H+ (R02401, EC 1.2.1.20). Catalysed by succinate-semialdehyde dehydrogenase / glutarate-semialdehyde dehydrogenase: gabD2 (HELO_2175), gabD1 (HELO_3081).
(5) Glutarate + 2-Oxoglutarate => (S)-2-Hydroxyglutarate + Succinate. Reaction R12216. No gene is listed for this step.
(6) (S)-2-Hydroxyglutarate => 2-Oxoglutarate. (S)-2-Hydroxyglutarate + Quinone <=> 2-Oxoglutarate + Hydroquinone (R12217, EC 1.1.5.13). Catalysed by (S)-2-hydroxyglutarate dehydrogenase: lhgO (HELO_1526).
(7) From the product of step 4: Glutarate => Glutaryl-CoA. Glutarate + Succinyl-CoA <=> Glutaryl-CoA + Succinate (R13035, EC 2.8.3.-). Catalysed by glutaryl-CoA transferase: HELO_2427.
(8) Glutaryl-CoA => Crotonoyl-CoA. Glutaryl-CoA + Electron-transferring flavoprotein <=> Crotonoyl-CoA + Reduced electron-transferring flavoprotein + CO2 (R02488, EC 1.3.8.6). Catalysed by glutaryl-CoA dehydrogenase: gcdH (HELO_2426).
(9) Crotonoyl-CoA => (S)-3-Hydroxybutanoyl-CoA. (S)-3-Hydroxybutanoyl-CoA <=> Crotonoyl-CoA + H2O (R03026, EC 4.2.1.17). Catalysed by 3-hydroxyacyl-CoA dehydrogenase / enoyl-CoA hydratase / 3-hydroxybutyryl-CoA epimerase / enoyl-CoA isomerase: fadB (HELO_1758).
(10) (S)-3-Hydroxybutanoyl-CoA <=> Acetoacetyl-CoA. (S)-3-Hydroxybutanoyl-CoA + NAD+ <=> Acetoacetyl-CoA + NADH + H+ (R01975, EC 1.1.1.35). Catalysed by 3-hydroxyacyl-CoA dehydrogenase / enoyl-CoA hydratase / 3-hydroxybutyryl-CoA epimerase / enoyl-CoA isomerase: fadB.
(11) Acetoacetyl-CoA => Acetyl-CoA. 2 Acetyl-CoA <=> CoA + Acetoacetyl-CoA (R00238, EC 2.3.1.9). Catalysed by acetyl-CoA C-acetyltransferase: thlA (HELO_2140), phbA (HELO_4131).

Lysine degradation, bacteria, L-lysine => D-lysine => succinate (module M00960, partly present)
(1) L-Lysine <=> D-Lysine (R00460, EC 5.1.1.10). Catalysed by amino-acid racemase: ygeA (HELO_3136).
(2) D-Lysine <=> 6-Amino-2-oxohexanoate (R13034). Catalysed by D-lysine oxidase: HELO_2337.
(3) 6-Amino-2-oxohexanoate => Delta1-Piperideine-2-carboxylate. 6-Amino-2-oxohexanoate <=> Delta1-Piperideine-2-carboxylate + H2O (R04175). Non-enzymatic.
(4) Delta1-Piperideine-2-carboxylate => L-Pipecolate. L-Pipecolate + NADP+ <=> Delta1-Piperideine-2-carboxylate + NADPH + H+ (R02203, EC 1.5.1.21). Catalysed by delta1-piperideine-2-carboxylate reductase: lhpD (HELO_3404).
(5) L-Pipecolate => (S)-2,3,4,5-Tetrahydropyridine-2-carboxylate. (S)-2,3,4,5-Tetrahydropyridine-2-carboxylate <=> L-Pipecolate (R08414). Catalysed by L-pipecolate oxidase: HELO_4315.
(6) (S)-2,3,4,5-Tetrahydropyridine-2-carboxylate => L-2-Aminoadipate 6-semialdehyde. Reaction R02317. No gene is listed for this step.
(7) L-2-Aminoadipate 6-semialdehyde <=> L-2-Aminoadipate (R13037). Catalysed by L-aminoadipate-semialdehyde dehydrogenase: HELO_4312.
(8) L-2-Aminoadipate <=> 2-Oxoadipate. L-2-Aminoadipate + 2-Oxoglutarate <=> 2-Oxoadipate + L-Glutamate (R01939, EC 2.6.1.39). Catalysed by 2-aminoadipate transaminase: gabT2 (HELO_4309).
(9) 2-Oxoadipate => (R)-2-Hydroxyglutarate. 2-Oxoadipate + Oxygen <=> (R)-2-Hydroxyglutarate + CO2 (R13011, EC 1.13.11.93). Catalysed by 2-oxoadipate dioxygenase/decarboxylase: HELO_4308.
(10) (R)-2-Hydroxyglutarate <=> 2-Oxoglutarate (R13036, EC 1.1.-.-). Catalysed by (R)-2-hydroxyglutarate dehydrogenase: ydiJ (HELO_4218).
(11) 2-Oxoglutarate => Succinate. Reaction R12216. No gene is listed for this step.

Further reactions
  [Dihydrolipoyllysine-residue succinyltransferase] S-glutaryldihydrolipoyllysine => Glutaryl-CoA. Glutaryl-CoA + Enzyme N6-(dihydrolipoyl)lysine <=> CoA + [Dihydrolipoyllysine-residue succinyltransferase] S-glutaryldihydrolipoyllysine (R02571, EC 2.3.1.61). Catalysed by 2-oxoglutarate dehydrogenase E2 component (dihydrolipoamide succinyltransferase): sucB (HELO_3111).
  Enzyme N6-(dihydrolipoyl)lysine => Enzyme N6-(lipoyl)lysine. Enzyme N6-(dihydrolipoyl)lysine + NAD+ <=> Enzyme N6-(lipoyl)lysine + NADH + H+ (R07618, EC 1.8.1.4). Catalysed by dihydrolipoyl dehydrogenase: lpd (HELO_3110).
  4-Trimethylammoniobutanoate => Carnitine. 4-Trimethylammoniobutanoate + 2-Oxoglutarate + Oxygen <=> Carnitine + Succinate + CO2 (R02397, EC 1.14.11.1). Catalysed by gamma-butyrobetaine dioxygenase: HELO_1569, HELO_2757, HELO_2759.

Compounds on the reference map, across all species
Acetyl-CoA; 2-Oxoglutarate; Glycine; Succinate; L-Lysine; Thiamin diphosphate; Butanoyl-CoA; Acetoacetate; 2-Oxoadipate; Acetoacetyl-CoA; L-Pipecolate; 5-Aminopentanoate; N6-(L-1,3-Dicarboxypropyl)-L-lysine; (S)-2,3,4,5-Tetrahydropyridine-2-carboxylate; Carnitine; Glutarate; Glutaryl-CoA; D-Lysine; Crotonoyl-CoA; L-2-Aminoadipate; 5-Aminopentanamide; (R)-2-Hydroxyglutarate; (3S)-3,6-Diaminohexanoate; (S)-3-Hydroxybutanoyl-CoA; 4-Trimethylammoniobutanal; 4-Trimethylammoniobutanoate; (3S,5S)-3,5-Diaminohexanoate; Procollagen 5-hydroxy-L-lysine; (3S)-3-Hydroxy-N6,N6,N6-trimethyl-L-lysine; Cadaverine; Protein lysine; N6-Acetyl-L-lysine; 5-Acetamidopentanoate; (S)-2-Hydroxyglutarate; 6-Amino-2-oxohexanoate; 5-Oxopentanoate; 5-Phosphooxy-L-lysine; (S)-5-Amino-3-oxohexanoic acid; N6,N6,N6-Trimethyl-L-lysine; D-Lysopine; L-2-Aminoadipate 6-semialdehyde; Delta1-Piperideine-2-carboxylate; 5-(D-Galactosyloxy)-L-lysine-procollagen; (2R,5S)-2,5-Diaminohexanoate; L-3-Aminobutyryl-CoA; Protein N6-methyl-L-lysine; Protein N6,N6-dimethyl-L-lysine; Protein N6,N6,N6-trimethyl-L-lysine; 6-Acetamido-2-oxohexanoate; 2-Amino-5-oxohexanoate; [Dihydrolipoyllysine-residue succinyltransferase] S-glutaryldihydrolipoyllysine; 5-Aminopentanal; Enzyme N6-(lipoyl)lysine; Enzyme N6-(dihydrolipoyl)lysine; L-Hydroxylysine; 4-Carboxy-1-hydroxybutyryl-ThPP

Related pathways
  Citrate cycle (TCA cycle); Lysine biosynthesis; Biotin metabolism
